Organism: Arabidopsis thaliana
Source: MapMan bin assignment (Mercator4 X4, Ensembl Plants 39)

P-coumarate:CoA ligase (4):
- 4CL1 (4-coumarate:CoA ligase 1)
- 4CL2 (4-coumarate:CoA ligase 2)
- 4CL3 (4-coumarate:CoA ligase 3)
- 4CL5 (4-coumarate:CoA ligase 5)

MapMan bin: Coenzyme metabolism > prenylquinone synthesis > 4-hydroxybenzoate synthesis
Identifier: 7.8.1
Parent bin: Coenzyme metabolism > prenylquinone synthesis
Child terms with annotated genes: Coenzyme metabolism > prenylquinone synthesis > 4-hydroxybenzoate synthesis > p-coumarate:CoA ligase (4)
